MapMan bin: Cell wall organisation > sporopollenin > exine wall formation > primexine deposition factor (NPU)
Species: Aegilops tauschii
Database: MapMan bin assignment (PLAZA 5.0)
Identifier: 21.8.3.3
Parent bin: Cell wall organisation > sporopollenin > exine wall formation

Genes assigned to this bin (1):
- AET1Gv20279600
